MapMan bin: Vesicle trafficking > post-Golgi trafficking > clathrin coated vesicle (CCV) machinery > TPLATE cargo co-adaptor complex > component EH
Species: Physcomitrium patens
Database: MapMan bin assignment (PLAZA 5.0)
Identifier: 22.3.1.7.7
Parent bin: Vesicle trafficking > post-Golgi trafficking > clathrin coated vesicle (CCV) machinery > TPLATE cargo co-adaptor complex

Genes assigned to this bin (6):
LOC112277888 LOC112284460 LOC112285501 LOC112290597 LOC112295223 Pp3c26_15400
